Organism: Cardamine hirsuta
Source: MapMan bin assignment (PLAZA 5.0)

SsRNA polymerase (1):
CARHR158500

Regulatory protein (2):
CARHR004970, CARHR100440

Endoribonuclease (1):
CARHR192510

DRB4-DRB7.1 dsRNA-binding regulator complex (4):
CARHR016360, CARHR073870, CARHR173070, CARHR192510

MapMan bin: RNA processing > mRNA silencing > transacting siRNA pathway
Identifier: 16.9.1
Parent bin: RNA processing > mRNA silencing
Child terms with annotated genes: RNA processing > mRNA silencing > transacting siRNA pathway > ssRNA polymerase (RDR6) (1); RNA processing > mRNA silencing > transacting siRNA pathway > regulatory protein (CLSY3/4) (2); RNA processing > mRNA silencing > transacting siRNA pathway > endoribonuclease (DCL4) (1); RNA processing > mRNA silencing > transacting siRNA pathway > DRB4-DRB7.1 dsRNA-binding regulator complex (4)
